Cholesterol biosynthesis in Sphenodon punctatus

Class: Steroid biosynthesis. Proteins placed by automatic annotation (unreviewed entries).

Member: Delta(14)-sterol reductase (EC 1.3.1.70). Genes: ENSSPUG00000009619.1 (A0A8D0GY40)
  4,4-dimethyl-5alpha-cholesta-8,24-dien-3beta-ol + NADP(+) = 4,4-dimethyl-5alpha-cholesta-8,14,24-trien-3beta-ol + NADPH + H(+) [RHEA:18561]
Member: diphosphomevalonate decarboxylase (EC 4.1.1.33). Genes: ENSSPUG00000007336.1 (A0A8D0L5N9)
  (R)-5-diphosphomevalonate + ATP = isopentenyl diphosphate + ADP + CO2 + phosphate [RHEA:23732]
Member: 7-dehydrocholesterol reductase (EC 1.3.1.21). Genes: ENSSPUG00000012347.1 (A0A8D0H8Z1)
  cholesterol + NADP(+) = 7-dehydrocholesterol + NADPH + H(+) [RHEA:23984]
  7-dehydrodesmosterol + NADPH + H(+) = desmosterol + NADP(+) [RHEA:46740]
Member: Delta(14)-sterol reductase (EC 1.3.1.70). Genes: ENSSPUG00000000597.1 (A0A8D0G6A7)
  4,4-dimethyl-8,14-cholestadien-3beta-ol + NADPH + H(+) = 4,4-dimethyl-5alpha-cholest-8-en-3beta-ol + NADP(+) [RHEA:46812]
  5alpha-cholest-8,14-dien-3beta-ol + NADPH + H(+) = 5alpha-cholest-8-en-3beta-ol + NADP(+) [RHEA:46456]
  4,4-dimethyl-5alpha-cholesta-8,24-dien-3beta-ol + NADP(+) = 4,4-dimethyl-5alpha-cholesta-8,14,24-trien-3beta-ol + NADPH + H(+) [RHEA:18561]
